AGORA2 Clostridium baratii ERR1022470: Pyrimidine synthesis
Organism: Clostridium baratii ERR1022470
23 reactions and 21 genes.

1. Carbamoyl-Phosphate Synthase (Glutamine-Hydrolysing), EC 6.3.5.5
   2 ATP + L-glutamine + H2O + Bicarbonate → 2 ADP + Carbamoyl phosphate + L-glutamate + 2 H+ + phosphate  (cytosol)
   Genes: ERR1022470.contigs.RAST.CDS.731 and ERR1022470.contigs.RAST.CDS.732

2. aspartate carbamoyltransferase, EC 2.1.3.2
   L-aspartate + Carbamoyl phosphate → N-Carbamoyl-L-aspartate + H+ + phosphate  (cytosol)
   Genes: ERR1022470.contigs.RAST.CDS.1872 or ERR1022470.contigs.RAST.CDS.1871

3. Dihydroorotase, EC 3.5.2.3
   (S)-dihydroorotate + H2O ⇌ N-Carbamoyl-L-aspartate + H+  (cytosol)
   Genes: ERR1022470.contigs.RAST.CDS.1870

4. CTP Synthase (Glutamine), EC 6.3.4.2
   ATP + L-glutamine + H2O + UTP → ADP + CTP + L-glutamate + 2 H+ + phosphate  (cytosol)
   Genes: ERR1022470.contigs.RAST.CDS.240

5. dihydoorotic acid dehydrogenase (quinone8), EC 1.3.5.2
   (S)-dihydroorotate + Ubiquinone-8 → Orotate + Ubiquinol-8  (cytosol)
   Genes: ERR1022470.contigs.RAST.CDS.1868 and ERR1022470.contigs.RAST.CDS.1867

6. Orotidine-5-phosphate pyrophosphate phosphoribosyltransferase, EC 2.4.2.10
   Orotate + 5-Phospho-alpha-D-ribose 1-diphosphate → Orotidine 5-phosphate + Diphosphate  (cytosol)
   Genes: ERR1022470.contigs.RAST.CDS.1866

7. Orotidine-5-Phosphate Decarboxylase, EC 4.1.1.23
   H+ + Orotidine 5-phosphate → CO2 + UMP  (cytosol)
   Genes: ERR1022470.contigs.RAST.CDS.1869

8. dihydroorotic acid (menaquinone-8), EC 1.3.5.2
   (S)-dihydroorotate + Menaquinone 8 → Menaquinol 8 + Orotate  (cytosol)
   Genes: ERR1022470.contigs.RAST.CDS.1868 and ERR1022470.contigs.RAST.CDS.1867

9. Uridine Kinase (ATP:Uridine), EC 2.7.1.213, 2.7.1.48
   ATP + Uridine → ADP + H+ + UMP  (cytosol)
   Genes: ERR1022470.contigs.RAST.CDS.1111 or ERR1022470.contigs.RAST.CDS.1534

10. cytidine kinase (dCTP:Cytidine), EC 2.7.1.48
   Cytidine + dCTP → CMP + dCDP + H+  (cytosol)
   Genes: ERR1022470.contigs.RAST.CDS.1111

11. cytidine kinase (dUTP:Cytidine), EC 2.7.1.48
   Cytidine + dUTP → CMP + dUDP + H+  (cytosol)
   Genes: ERR1022470.contigs.RAST.CDS.1111

12. cytidine kinase (dATP:Cytidine), EC 2.7.1.48
   Cytidine + dATP → CMP + dADP + H+  (cytosol)
   Genes: ERR1022470.contigs.RAST.CDS.1111

13. cytidine kinase (dGTP:Cytidine), EC 2.7.1.48
   Cytidine + dGTP → CMP + dGDP + H+  (cytosol)
   Genes: ERR1022470.contigs.RAST.CDS.1111

14. cytidine kinase (dTTP:Cytidine), EC 2.7.1.48
   Cytidine + dTTP → CMP + dTDP + H+  (cytosol)
   Genes: ERR1022470.contigs.RAST.CDS.1111

15. uridine kinase (GTP:Uridine), EC 2.7.1.48
   GTP + Uridine → GDP + H+ + UMP  (cytosol)
   Genes: ERR1022470.contigs.RAST.CDS.1111 or ERR1022470.contigs.RAST.CDS.1534

16. uridine kinase (ITP:Uridine), EC 2.7.1.48
   ITP(3-) + Uridine → H+ + IDP(3-) + UMP  (cytosol)
   Genes: ERR1022470.contigs.RAST.CDS.1111 or ERR1022470.contigs.RAST.CDS.1534

17. uridine kinase (UTP:Uridine), EC 2.7.1.48
   Uridine + UTP → H+ + UDP + UMP  (cytosol)
   Genes: ERR1022470.contigs.RAST.CDS.1111

18. uridine kinase (dCTP:Uridine), EC 2.7.1.48
   dCTP + Uridine → dCDP + H+ + UMP  (cytosol)
   Genes: ERR1022470.contigs.RAST.CDS.1111

19. uridine kinase (dUTP:Uridine), EC 2.7.1.48
   dUTP + Uridine → dUDP + H+ + UMP  (cytosol)
   Genes: ERR1022470.contigs.RAST.CDS.1111

20. uridine kinase (dATP:Uridine), EC 2.7.1.48
   dATP + Uridine → dADP + H+ + UMP  (cytosol)
   Genes: ERR1022470.contigs.RAST.CDS.1111

21. uridine kinase (dGTP:Uridine), EC 2.7.1.48
   dGTP + Uridine → dGDP + H+ + UMP  (cytosol)
   Genes: ERR1022470.contigs.RAST.CDS.1111

22. uridine kinase (dTTP:Uridine), EC 2.7.1.48
   dTTP + Uridine → dTDP + H+ + UMP  (cytosol)
   Genes: ERR1022470.contigs.RAST.CDS.1111

23. yUMP synthetase, EC 4.2.1.70
   alpha-D-Ribose 5-phosphate + uracil ⇌ H2O + Pseudouridine 5-phosphate  (cytosol)
   Genes: ((ERR1022470.contigs.RAST.CDS.1702 or ERR1022470.contigs.RAST.CDS.1033) and ERR1022470.contigs.RAST.CDS.2731) or unknown genes and (ERR1022470.contigs.RAST.CDS.1192 or ERR1022470.contigs.RAST.CDS.1587) and (ERR1022470.contigs.RAST.CDS.2806 or ERR1022470.contigs.RAST.CDS.2389) and ERR1022470.contigs.RAST.CDS.1986 and ERR1022470.contigs.RAST.CDS.2659)